# Cyanoamino acid metabolism - Enterococcus saccharolyticus
KEGG pathway esy00460
Organism: Enterococcus saccharolyticus (Prokaryotes > Bacteria > Bacilli > Enterococcus)
Projected from a reference pathway through KEGG orthologs, so not all of it need apply to this organism.
Only part of this genome's gene assignments is listed here.
Class: Metabolism > Metabolism of other amino acids

## Reactions
- Glycine <=> L-Serine. 5,10-Methylenetetrahydrofolate + Glycine + H2O <=> Tetrahydrofolate + L-Serine (R00945, EC 2.1.2.1). Catalysed by glycine hydroxymethyltransferase: glyA (ACMHDP_10495).
